Organism: Polynucleobacter meluiroseus. Proteins placed by automatic annotation (unreviewed entries).

Sub-pathway: N(2)-acetyl-L-ornithine from L-glutamate
Step 1 of 4: amino-acid N-acetyltransferase (EC 2.3.1.1). Genes: argA (SAMN06295945_0811, A0A240DZ42)
  L-glutamate + acetyl-CoA = N-acetyl-L-glutamate + CoA + H(+) [RHEA:24292]
Step 1 of 4: amino-acid N-acetyltransferase (EC 2.3.1.1); glutamate N-acetyltransferase (EC 2.3.1.35). Genes: argJ (SAMN06295945_1336, A0A240E0K7)
  L-glutamate + acetyl-CoA = N-acetyl-L-glutamate + CoA + H(+) [RHEA:24292]
  N(2)-acetyl-L-ornithine + L-glutamate = N-acetyl-L-glutamate + L-ornithine [RHEA:15349]
Step 2 of 4: acetylglutamate kinase (EC 2.7.2.8). Genes: argB (SAMN06295945_0058, A0A240DXU2)
  N-acetyl-L-glutamate + ATP = N-acetyl-L-glutamyl 5-phosphate + ADP [RHEA:14629]
Step 3 of 4: N-acetyl-gamma-glutamyl-phosphate reductase (EC 1.2.1.38). Genes: argC (SAMN06295945_0188, A0A240DZ25)
  N-acetyl-L-glutamate 5-semialdehyde + phosphate + NADP(+) = N-acetyl-L-glutamyl 5-phosphate + NADPH + H(+) [RHEA:21588]
Step 4 of 4: acetylornithine transaminase (EC 2.6.1.11). Genes: argD (SAMN06295945_0326, A0A240DYG5)
  N(2)-acetyl-L-ornithine + 2-oxoglutarate = N-acetyl-L-glutamate 5-semialdehyde + L-glutamate [RHEA:18049]

Sub-pathway: carbamoyl phosphate from bicarbonate
Step 1 of 1: carbamoyl-phosphate synthase (glutamine-hydrolyzing) (EC 6.3.5.5). Genes: carA (SAMN06295945_0796, A0A240DZ54)
  hydrogencarbonate + L-glutamine + 2 ATP + H2O = carbamoyl phosphate + L-glutamate + 2 ADP + phosphate + 2 H(+) [RHEA:18633]
  L-glutamine + H2O = L-glutamate + NH4(+) [RHEA:15889]
Step 1 of 1: carbamoyl-phosphate synthase (glutamine-hydrolyzing) (EC 6.3.5.5); carbamoyl-phosphate synthase (ammonia) (EC 6.3.4.16). Genes: carB (SAMN06295945_0797, A0A240E1W4)
  hydrogencarbonate + L-glutamine + 2 ATP + H2O = carbamoyl phosphate + L-glutamate + 2 ADP + phosphate + 2 H(+) [RHEA:18633]
  hydrogencarbonate + NH4(+) + 2 ATP = carbamoyl phosphate + 2 ADP + phosphate + 2 H(+) [RHEA:18029]

Sub-pathway: L-arginine from L-ornithine and carbamoyl phosphate
Step 1 of 3: ornithine carbamoyltransferase (EC 2.1.3.3). Genes: SAMN06295945_0306 (A0A240DYE5)
  carbamoyl phosphate + L-ornithine = L-citrulline + phosphate + H(+) [RHEA:19513]
Step 2 of 3: argininosuccinate synthase (EC 6.3.4.5). Genes: argG (SAMN06295945_0307, A0A240DXR4)
  L-citrulline + L-aspartate + ATP = 2-(N(omega)-L-arginino)succinate + AMP + diphosphate + H(+) [RHEA:10932]
Step 3 of 3: argininosuccinate lyase (EC 4.3.2.1). Genes: argH (SAMN06295945_1639, A0A240E413)
  2-(N(omega)-L-arginino)succinate = fumarate + L-arginine [RHEA:24020]

Pathway: L-arginine biosynthesis (amino-acid biosynthesis) in Polynucleobacter meluiroseus.
